Glycolate biosynthesis in Atopomonas hussainii

Class: Organic acid metabolism. Proteins placed by automatic annotation (unreviewed entries).

Sub-pathway: glycolate from 2-phosphoglycolate
Step 1 of 1: phosphoglycolate phosphatase (EC 3.1.3.18). Genes: SAMN05216214_107173 (A0A1H7LZY9)
  2-phosphoglycolate + H2O = glycolate + phosphate [RHEA:14369]
